Pathway: Nicotinate and nicotinamide metabolism - Oratosquilla oratoria (Japanese mantis shrimp)
KEGG pathway oot00760
Organism: Oratosquilla oratoria (Japanese mantis shrimp) (Eukaryotes > Animals > other Arthropods > Crustaceans)
Genes are placed on KEGG's reference pathway by orthology. The organism may not use every step.
Only part of this genome's gene assignments is listed here.
Class: Metabolism > Metabolism of cofactors and vitamins

[Reactions]
* Nicotinate D-ribonucleotide <=> Deamino-NAD+. ATP + Nicotinate D-ribonucleotide <=> Diphosphate + Deamino-NAD+ (R03005, EC 2.7.7.1, 2.7.7.18). Catalysed by nicotinamide mononucleotide adenylyltransferase: Nmnat (143033847).
* Nicotinate D-ribonucleotide <=> Nicotinate. Nicotinate D-ribonucleotide + Diphosphate + ADP + Orthophosphate <=> Nicotinate + 5-Phospho-alpha-D-ribose 1-diphosphate + ATP + H2O + H+ (R01724, EC 6.3.4.21). Catalysed by nicotinate phosphoribosyltransferase: Naprt (143037230).
* Nicotinate D-ribonucleotide => Nicotinate D-ribonucleoside. Nicotinate D-ribonucleotide + H2O <=> Nicotinate D-ribonucleoside + Orthophosphate (R03346, EC 3.1.3.5). Catalysed by 5'-nucleotidase: 143037583; 5'-nucleotidase: 143037526.
* Nicotinate D-ribonucleoside => Nicotinate D-ribonucleotide. Nicotinate D-ribonucleotide + ADP <=> Nicotinate D-ribonucleoside + ATP (R03347, EC 2.7.1.173). Catalysed by nicotinamide/nicotinate riboside kinase: 143036596.
* Deamino-NAD+ => Nicotinate D-ribonucleotide. Deamino-NAD+ + H2O <=> AMP + Nicotinate D-ribonucleotide (R03004, EC 3.6.1.22, 3.6.1.9). Catalysed by ectonucleotide pyrophosphatase/phosphodiesterase family member 1/3: 143037164; NAD+ diphosphatase: 143021864.
* NAD+ => Nicotinamide. NAD+ + H2O <=> Nicotinamide + ADP-ribose (R00102, EC 3.2.2.5). Catalysed by ADP-ribosyltransferase 2 / NAD+ glycohydrolase: 143029090.
* NAD+ => Nicotinamide D-ribonucleotide. NAD+ + H2O <=> AMP + Nicotinamide D-ribonucleotide (R00103, EC 3.6.1.22, 3.6.1.9). Catalysed by ectonucleotide pyrophosphatase/phosphodiesterase family member 1/3: 143037164; NAD+ diphosphatase: 143021864.
* Nicotinamide D-ribonucleotide <=> NAD+. ATP + Nicotinamide D-ribonucleotide <=> Diphosphate + NAD+ (R00137, EC 2.7.7.1, 2.7.7.18). Catalysed by nicotinamide mononucleotide adenylyltransferase: Nmnat.
* NAD+ => NADP+. ATP + NAD+ <=> ADP + NADP+ (R00104, EC 2.7.1.23). Catalysed by NAD+ kinase: Nadk2 (143041769).
* NAD+ => Nicotinamide. NAD+ + Histone N6-acetyl-L-lysine + H2O <=> Nicotinamide + Histone-L-lysine + O-Acetyl-ADP-ribose + H+ (R10633, EC 2.3.1.286). Catalysed by NAD-dependent protein deacetylase sirtuin 2: 143026358; NAD-dependent protein deacetylase sirtuin 3: 143031491; NAD-dependent protein deacetylase sirtuin 5: 143035722.
* NAD+ => Nicotinamide. NAD+ + Protein N6-acetyl-L-lysine + H2O <=> Nicotinamide + Protein lysine + O-Acetyl-ADP-ribose + H+ (R10634, EC 2.3.1.286). Catalysed by NAD-dependent protein deacetylase sirtuin 2: 143026358; NAD-dependent protein deacetylase sirtuin 3: 143031491; NAD-dependent protein deacetylase sirtuin 5: 143035722.
* NAD+ <=> NADP+. NADPH + NAD+ + H+ <=> NADP+ + NADH + H+ (R13176, EC 7.1.1.1). Catalysed by proton-translocating NAD(P)+ transhydrogenase: 143018181.
* Nicotinamide D-ribonucleotide => Nicotinamide-beta-riboside. Nicotinamide D-ribonucleotide + H2O <=> Nicotinamide-beta-riboside + Orthophosphate (R02323, EC 3.1.3.5). Catalysed by 5'-nucleotidase: 143037583; 5'-nucleotidase: 143037526.
* Nicotinamide-beta-riboside => Nicotinamide D-ribonucleotide. ATP + Nicotinamide-beta-riboside <=> ADP + Nicotinamide D-ribonucleotide (R02324, EC 2.7.1.22). Catalysed by nicotinamide/nicotinate riboside kinase: 143036596.
